# RNA processing > RNA modification > tRNA maturation > tRNA methylation > TRM8-TRM82 tRNA guanine-methyltransferase complex > component TRM8

Organism: Manihot esculenta
Source: MapMan bin assignment (MapMan store resource 540)

Genes assigned to this bin (1):
- LOC110620136 (tRNA (guanine-N(7)-)-methyltransferase)

Identifier: 16.2.4.12.3.1
Parent bin: RNA processing > RNA modification > tRNA maturation > tRNA methylation > TRM8-TRM82 tRNA guanine-methyltransferase complex
